# Lysine degradation - Mycovorax composti
KEGG pathway cbam00310
Organism: Mycovorax composti (Prokaryotes > Bacteria > Bacteroidota > Mycovorax)
Projected from a reference pathway through KEGG orthologs, so not all of it need apply to this organism.
Only part of this genome's gene assignments is listed here.
Class: Metabolism > Amino acid metabolism

## Reactions
* Glutaryl-CoA => Crotonoyl-CoA. Glutaryl-CoA + Electron-transferring flavoprotein <=> Crotonoyl-CoA + Reduced electron-transferring flavoprotein + CO2 (R02488, EC 1.3.8.6). Catalysed by glutaryl-CoA dehydrogenase: mmgC (PIECOFPK_02789).
* Acetoacetyl-CoA => Acetyl-CoA. 2 Acetyl-CoA <=> CoA + Acetoacetyl-CoA (R00238, EC 2.3.1.9). Catalysed by acetyl-CoA C-acetyltransferase: thlA (PIECOFPK_02404).
* [Dihydrolipoyllysine-residue succinyltransferase] S-glutaryldihydrolipoyllysine => Glutaryl-CoA. Glutaryl-CoA + Enzyme N6-(dihydrolipoyl)lysine <=> CoA + [Dihydrolipoyllysine-residue succinyltransferase] S-glutaryldihydrolipoyllysine (R02571, EC 2.3.1.61). Catalysed by 2-oxoglutarate dehydrogenase E2 component (dihydrolipoamide succinyltransferase): PIECOFPK_01294.
* Enzyme N6-(dihydrolipoyl)lysine => Enzyme N6-(lipoyl)lysine. Enzyme N6-(dihydrolipoyl)lysine + NAD+ <=> Enzyme N6-(lipoyl)lysine + NADH + H+ (R07618, EC 1.8.1.4). Catalysed by dihydrolipoyl dehydrogenase: lpd (PIECOFPK_01564).
